# Bacterial invasion of epithelial cells - Hemicordylus capensis (graceful crag lizard)
KEGG pathway hcg05100
Organism: Hemicordylus capensis (graceful crag lizard) (Eukaryotes > Animals > Reptiles > Squamata)
The steps and any description are KEGG's general ones. This genome's genes are matched to them by orthology.
Class: Human Diseases > Infectious disease: bacterial

## Interactions and regulation (reference wiring, genes placed by orthology)
  128334618 [CDH1] activates CTNNB1.
  CTNNB1 is linked to CTNNA2/CTNNA1/CTNNA3 and ARHGAP10 (relation type not given).
  ARHGAP10 activates ACTB group (ACTB, ACTG1, 128334753 [ACTB_G1], 128334754 [ACTB_G1], 128334943 [ACTB_G1], 128335037 [ACTB_G1], 128335041 [ACTB_G1], 128335052 [ACTB_G1], 128335063 [ACTB_G1]).
  CBL ubiquitinates MET.
  MET phosphorylates GAB1.
  GAB1 activates PIK3R3 group (PIK3R3, PIK3R1, PIK3R2, PIK3CD, PIK3CB, PIK3CA, 128330757 [PIK3CA_B_D]) and CRK/CRKL/128329184 [CRK].
  PIK3R3 group activates CDC42.
  CDC42 activates WASL.
  WASL activates ACTR2 group (ACTR2, ACTR3B, ACTR3, ARPC5, ARPC5L, ARPC4, ARPC3, ARPC1B, ARPC1A, ARPC2, 128337180 [ACTR2]).
  ACTR2 group activates ACTB group.
  CRK/CRKL/128329184 [CRK] activates DOCK1.
  DOCK1 activates RAC1/128343025 [RAC1].
  RAC1/128343025 [RAC1] activates WASF1/WASF2.
  WASF1/WASF2 activates ACTR2 group.
  SRC activates CTTN/128328359 [CTTN] and PTK2.
  CTTN/128328359 [CTTN] activates DNM1 group (DNM1, DNM2, 128344222 [DNM2], 128345446 [DNM2]).
  PTK2 activates BCAR1.
  BCAR1 phosphorylates PXN.
  PXN activates ACTB group.
  FN1 activates ITGA5/ITGB1.
  ITGA5/ITGB1 activates ILK.
  ILK phosphorylates PXN.
  ARHGEF26 activates RHOG/128335638 [RHOG].
  RHOG/128335638 [RHOG] activates ELMO1/ELMO2/ELMO3.
  ELMO1/ELMO2/ELMO3 activates DOCK1.
  RHOA/128346925 [RHOA] activates ACTB group.
  VCL activates ACTB group.

## Genes
  128330757: phosphatidylinositol 4,5-bisphosphate 3-kinase catalytic subunit alpha isoform-like isoform X1 [K00922; EC 2.7.1.153]
  PIK3CD (128338505): phosphatidylinositol 4,5-bisphosphate 3-kinase catalytic subunit delta isoform isoform X1 [K00922; EC 2.7.1.153]
  PIK3CB (128350811): phosphatidylinositol 4,5-bisphosphate 3-kinase catalytic subunit beta isoform isoform X1 [K00922; EC 2.7.1.153]
  PIK3CA (128351621): phosphatidylinositol 4,5-bisphosphate 3-kinase catalytic subunit alpha isoform [K00922; EC 2.7.1.153]
  DNM1 (128339014): dynamin-1 isoform X1 [K01528; EC 3.6.5.5]
  CTNNB1 (128329442): catenin beta-1 [K02105]
  PIK3R3 (128324386): phosphatidylinositol 3-kinase regulatory subunit gamma isoform X1 [K02649]
  PIK3R1 (128344776): phosphatidylinositol 3-kinase regulatory subunit alpha isoform X1 [K02649]
  PIK3R2 (128346633): phosphatidylinositol 3-kinase regulatory subunit beta isoform X1 [K02649]
  RAC1 (128336396): ras-related C3 botulinum toxin substrate 1 [K04392]
  128343025: ras-related C3 botulinum toxin substrate 1-like [K04392]
  CDC42 (128338410): cell division control protein 42 homolog isoform X1 [K04393]
  128329184: C-crk adapter molecule crk [K04438]
  CRK (128335980): adapter molecule crk isoform X1 [K04438]
  CRKL (128337824): crk-like protein [K04438]
  RHOA (128345307): transforming protein RhoA [K04513]
  128346925: transforming protein RhoA-like [K04513]
  CLTA (128346308): clathrin light chain A isoform X1 [K04644]
  CLTB (128342502): clathrin light chain B isoform X1 [K04645]
  CLTC (128335836): clathrin heavy chain 1 [K04646]
  CLTCL1 (128337971): clathrin heavy chain 2 isoform X1 [K04646]
  CBL (128333589): E3 ubiquitin-protein ligase CBL isoform X1 [K04707; EC 2.3.2.27]
  MET (128326781): hepatocyte growth factor receptor isoform X1 [K05099; EC 2.7.10.1]
  128334618: B-cadherin-like [K05689]
  CTNNA2 (128327778): catenin alpha [K05691]
  CTNNA1 (128340146): catenin alpha [K05691]
  CTNNA3 (128350085): catenin alpha [K05691]
  128334753: actin, cytoplasmic type 5-like [K05692]
  128334754: actin, clone 302-like [K05692]
  128334943: actin, cytoplasmic type 5-like [K05692]
  128335037: actin, cytoplasmic type 5-like [K05692]
  128335041: actin, clone 302-like [K05692]
  128335052: actin, cytoplasmic type 5-like [K05692]
  128335063: actin, cytoplasmic type 5-like [K05692]
  ACTB (128336777): actin, cytoplasmic 1 [K05692]
  ACTG1 (128342805): actin, cytoplasmic 2 [K05692]
  VCL (128349738): vinculin isoform X1 [K05700]
  SRC (128323716): proto-oncogene tyrosine-protein kinase Src isoform X1 [K05704; EC 2.7.10.2]
  FN1 (128339417): fibronectin isoform X1 [K05717]
  ITGB1 (128329652): integrin beta-1 isoform X1 [K05719]
  PTK2 (128322287): focal adhesion kinase 1 isoform X1 [K05725; EC 2.7.10.2]
  BCAR1 (128334566): breast cancer anti-estrogen resistance 1 [K05726]
  WASF2 (128333197): WAS protein family, member 2 [K05748]
  WASF1 (128346996): WAS protein family, member 1 [K05753]
  ARPC5 (128323119): actin-related protein 2/3 complex subunit 5 [K05754]
  ARPC5L (128339104): actin-related protein 2/3 complex subunit 5-like protein isoform X1 [K05754]
  ARPC4 (128347247): actin-related protein 2/3 complex subunit 4 isoform X1 [K05755]
  ARPC3 (128337893): actin-related protein 2/3 complex subunit 3 [K05756]
  ARPC1B (128336549): actin-related protein 2/3 complex subunit 1B [K05757]
  ARPC1A (128336675): actin-related protein 2/3 complex subunit 1A [K05757]
  ARPC2 (128326225): actin-related protein 2/3 complex subunit 2 isoform X1 [K05758]
  PXN (128338065): paxillin [K05760]
  128328359: src substrate cortactin-like isoform X1 [K06106]
  CTTN (128337573): src substrate cortactin isoform X1 [K06106]
  ILK (128350067): integrin-linked protein kinase isoform X1 [K06272; EC 2.7.11.1]
  CAV1 (128327341): caveolin-1 isoform X1 [K06278]
  SHC1 (128337514): SHC-transforming protein 1 [K06279]
  ITGA5 (128347108): integrin alpha-5 [K06484]
  128335638: rho-related GTP-binding protein RhoG-like [K07863]
  RHOG (128349953): rho-related GTP-binding protein RhoG [K07863]
  GAB1 (128326418): GRB2-associated-binding protein 1 [K09593]
  ELMO1 (128329462): engulfment and cell motility protein 1 [K12366]
  CAV2 (128327887): caveolin-2 isoform X1 [K12958]
  128347861: caveolin-2-like [K12958]
  128345261: caveolin-3-like [K12959]
  DOCK1 (128349292): dedicator of cytokinesis protein 1 isoform X1 [K13708]
  MAD2L2 (128338436): mitotic spindle assembly checkpoint protein MAD2B [K13728]
  ARHGAP10 (128326743): rho GTPase-activating protein 10 isoform X1 [K13736]
  SEPTIN1 (128330782): septin 1 [K13737]
  CD2AP (128339682): CD2-associated protein isoform X1 [K13738]
  ARHGEF26 (128350266): rho guanine nucleotide exchange factor 26 [K13744]
  SEPTIN3 (128327164): neuronal-specific septin-3 isoform X1 [K16938]
  SEPTIN12 (128336786): septin-12 isoform X1 [K16938]
  SEPTIN9 (128345056): septin-9 isoform X1 [K16938]
  SEPTIN11 (128328200): septin-11 isoform X1 [K16939]
  SEPTIN6 (128335296): septin-6 isoform X1 [K16939]
  SEPTIN8 (128341685): septin-8 isoform X1 [K16939]
  128337855: septin-2 [K16942]
  SEPTIN2 (128348742): septin-2 isoform X1 [K16942]
  128337180: actin-related protein 2-B-like [K17260]
  ACTR2 (128339890): actin-related protein 2 isoform X1 [K17260]
  SHC2 (128347884): SHC-transforming protein 2 [K17447]
  SHC3 (128346323): SHC-transforming protein 3 [K17448]
  SHC4 (128335158): SHC-transforming protein 4 [K17449]
  ACTR3B (128330507): actin-related protein 3B isoform X1 [K18584]
  ACTR3 (128339687): actin-related protein 3 [K18584]
  ELMO2 (128322302): engulfment and cell motility protein 2 [K18985]
  ELMO3 (128334193): engulfment and cell motility protein 3 [K19241]
  DNM2 (128343193): dynamin-2 isoform X1 [K23484; EC 3.6.5.5]
  128344222: dynamin-2-like isoform X1 [K23484; EC 3.6.5.5]
  128345446: dynamin-2-like isoform X1 [K23484; EC 3.6.5.5]
  WASL (128327262): actin nucleation-promoting factor WASL isoform X1 [K23612]
